# Mismatch repair - Frischella perrara
KEGG pathway fpp03430
Organism: Frischella perrara (Prokaryotes > Bacteria > other Gammaproteobacteria > Frischella)
Genes are placed on KEGG's reference pathway by orthology. The organism may not use every step.
Class: Genetic Information Processing > Replication and repair

[Genes]
  FPB0191_00870: DNA mismatch repair protein MutS [K03555]
  FPB0191_00285: DNA mismatch repair protein MutL [K03572]
  FPB0191_02279: DNA mismatch repair protein MutH [K03573]
  FPB0191_01308: ATP-dependent DNA helicase UvrD [K03657; EC 5.6.2.4]
  FPB0191_01367: Exodeoxyribonuclease I subunit C [K01141; EC 3.1.11.1]
  FPB0191_00139: Exodeoxyribonuclease VII large subunit [K03601; EC 3.1.11.6]
  FPB0191_00698: Exodeoxyribonuclease VII small subunit [K03602; EC 3.1.11.6]
  FPB0191_00041: exonuclease RecJ [K07462; EC 3.1.-.-]
  FPB0191_01549: single-strand binding protein [K03111]
  FPB0191_02323: DNA-directed DNA polymerase III (polc) [K02337; EC 2.7.7.7]
  FPB0191_02056: DNA polymerase III, beta subunit [K02338; EC 2.7.7.7]
  FPB0191_00957: DNA polymerase III, gamma subunit [K02343; EC 2.7.7.7]
  FPB0191_00452: DNA polymerase III, delta subunit [K02340; EC 2.7.7.7]
  FPB0191_01528: DNA polymerase III, gamma/tau subunits [K02341; EC 2.7.7.7]
  FPB0191_00802: DNA polymerase III, epsilon subunit, Proteobacterial [K02342; EC 2.7.7.7]
  FPB0191_01178: DNA polymerase III, chi subunit [K02339; EC 2.7.7.7]
  FPB0191_00788: DNA polymerase III, psi subunit [K02344; EC 2.7.7.7]
  FPB0191_00841: DNA ligase, NAD-dependent [K01972; EC 6.5.1.2]
  FPB0191_02035: DNA adenine methylase (dam) [K06223; EC 2.1.1.72]
